A KEGG organism pathway
Organism: Parazoarcus communis (Prokaryotes > Bacteria > Betaproteobacteria > Parazoarcus)
Projected from a reference pathway through KEGG orthologs, so not all of it need apply to this organism.

Reaction sequence 1 (genes listed for only part of it):
1. GTP => 2,5-Diamino-6-(5-phospho-D-ribosylamino)pyrimidin-4(3H)-one. GTP + 4 H2O <=> Formate + 2,5-Diamino-6-(5-phospho-D-ribosylamino)pyrimidin-4(3H)-one + 2 Orthophosphate (R00425, EC 3.5.4.25). Catalysed by GTP cyclohydrolase II: ribA (CEW83_07375); 3,4-dihydroxy 2-butanone 4-phosphate synthase / GTP cyclohydrolase II: ribB (CEW83_16150).
2. 2,5-Diamino-6-(5-phospho-D-ribosylamino)pyrimidin-4(3H)-one => 5-Amino-6-(5'-phosphoribosylamino)uracil. 2,5-Diamino-6-(5-phospho-D-ribosylamino)pyrimidin-4(3H)-one + H2O <=> 5-Amino-6-(5'-phosphoribosylamino)uracil + Ammonia (R03459, EC 3.5.4.26). Catalysed by diaminohydroxyphosphoribosylaminopyrimidine deaminase / 5-amino-6-(5-phosphoribosylamino)uracil reductase: CEW83_07520, ribD (CEW83_20775).
3. 5-Amino-6-(5'-phosphoribosylamino)uracil => 5-Amino-6-(5'-phospho-D-ribitylamino)uracil. 5-Amino-6-(5'-phospho-D-ribitylamino)uracil + NADP+ <=> 5-Amino-6-(5'-phosphoribosylamino)uracil + NADPH + H+ (R03458, EC 1.1.1.193). Catalysed by diaminohydroxyphosphoribosylaminopyrimidine deaminase / 5-amino-6-(5-phosphoribosylamino)uracil reductase: CEW83_07520, ribD.
4. 5-Amino-6-(5'-phospho-D-ribitylamino)uracil => 5-Amino-6-(1-D-ribitylamino)uracil. Reaction R07280. No gene is listed for this step.
5. New starting compound: D-Ribulose 5-phosphate => L-3,4-Dihydroxybutan-2-one 4-phosphate. D-Ribulose 5-phosphate <=> L-3,4-Dihydroxybutan-2-one 4-phosphate + Formate (R07281, EC 4.1.99.12). Catalysed by 3,4-dihydroxy 2-butanone 4-phosphate synthase / GTP cyclohydrolase II: ribB.
6. 5-Amino-6-(1-D-ribitylamino)uracil + L-3,4-Dihydroxybutan-2-one 4-phosphate => 6,7-Dimethyl-8-(D-ribityl)lumazine. 5-Amino-6-(1-D-ribitylamino)uracil + L-3,4-Dihydroxybutan-2-one 4-phosphate <=> 6,7-Dimethyl-8-(D-ribityl)lumazine + 2 H2O + Orthophosphate (R04457, EC 2.5.1.78). Catalysed by 6,7-dimethyl-8-ribityllumazine synthase: CEW83_16145.
7. 6,7-Dimethyl-8-(D-ribityl)lumazine => Riboflavin. 2 6,7-Dimethyl-8-(D-ribityl)lumazine <=> Riboflavin + 5-Amino-6-(1-D-ribitylamino)uracil (R00066, EC 2.5.1.9). Catalysed by riboflavin synthase: CEW83_16155.
8. Riboflavin => FMN. ATP + Riboflavin <=> ADP + FMN (R00549, EC 2.7.1.26). Catalysed by riboflavin kinase / FMN adenylyltransferase: ribF (CEW83_07805).
9. FMN => FAD. ATP + FMN <=> Diphosphate + FAD (R00161, EC 2.7.7.2). Catalysed by riboflavin kinase / FMN adenylyltransferase: ribF.

Further reactions:
Reduced FMN => Dimethylbenzimidazole. Reduced FMN + Oxygen <=> Dimethylbenzimidazole + D-Erythrose 4-phosphate + H2O (R09083, EC 1.13.11.79). Catalysed by 5,6-dimethylbenzimidazole synthase: bluB (CEW83_12075).
Dimethylallyl phosphate + Reduced FMN => Prenylated FMNH2. Dimethylallyl phosphate + Reduced FMN <=> Prenylated FMNH2 + Orthophosphate (R11225, EC 2.5.1.129). Catalysed by flavin prenyltransferase: CEW83_17735.
Dimethylallyl diphosphate => Dimethylallyl phosphate. Dimethylallyl diphosphate + H2O <=> Dimethylallyl phosphate + Orthophosphate (R12896, EC 3.6.1.-). Catalysed by ADP-ribose diphosphatase: CEW83_00130.

Compounds on the reference map, across all species:
FAD; GTP; FMN; D-Ribulose 5-phosphate; Dimethylallyl diphosphate; Riboflavin; Ribitol; Reduced riboflavin; 5-Amino-6-(5'-phosphoribosylamino)uracil; 2,5-Diamino-6-(5-phospho-D-ribosylamino)pyrimidin-4(3H)-one; FADH2; Prenol; Lumichrome; Reduced FMN; Dimethylbenzimidazole; 6,7-Dimethyl-8-(D-ribityl)lumazine; 5-Amino-6-(5'-phospho-D-ribitylamino)uracil; 5-Amino-6-(1-D-ribitylamino)uracil; 7-Hydroxy-6-methyl-8-ribityllumazine; L-3,4-Dihydroxybutan-2-one 4-phosphate; 2-Amino-5-formylamino-6-(5-phospho-D-ribosylamino)pyrimidin-4(3H)-one; 2,5-Diamino-6-(5-phospho-D-ribitylamino)pyrimidin-4(3H)-one; Dimethylallyl phosphate; Prenylated FMNH2

This pathway is Riboflavin metabolism - Parazoarcus communis.
KEGG pathway acom00740
Class: Metabolism > Metabolism of cofactors and vitamins

Related pathways:
Pentose phosphate pathway; Pentose and glucuronate interconversions; Purine metabolism; Porphyrin metabolism; Terpenoid backbone biosynthesis
